N(7)-methylguanine-tRNA biosynthesis in Larkinella rosea

Class: tRNA modification. Proteins placed by automatic annotation (unreviewed entries).

Member: tRNA (guanine(46)-N(7))-methyltransferase (EC 2.1.1.33). Genes: trmB (EHT25_03805, A0A3P1C0Y1)
  guanosine(46) in tRNA + S-adenosyl-L-methionine = N(7)-methylguanosine(46) in tRNA + S-adenosyl-L-homocysteine [RHEA:42708]
